Organism: Pediococcus cellicola. Proteins placed by automatic annotation (unreviewed entries).

Sub-pathway: S-methyl-5-thio-alpha-D-ribose 1-phosphate from S-methyl-5'-thioadenosine (hydrolase route)
Step 1 of 2: adenosylhomocysteine nucleosidase (EC 3.2.2.9). Genes: IV80_GL000370 (A0A0R2IUD9)
  5'-deoxyadenosine + H2O = 5-deoxy-D-ribose + adenine [RHEA:29859]

Pathway: L-methionine biosynthesis via salvage pathway (amino-acid biosynthesis) in Pediococcus cellicola.
